Pathway: Arginine biosynthesis - Streptomyces decoyicus
KEGG pathway sdw00220
Organism: Streptomyces decoyicus (Prokaryotes > Bacteria > Actinomycetota > Streptomyces)
Derived from the reference map by orthology, which does not show that the pathway is active here.
Class: Metabolism > Amino acid metabolism

[Ornithine biosynthesis, glutamate => ornithine (module M00028, complete in this genome)]
Step 1: L-Glutamate => N-Acetyl-L-glutamate. Acetyl-CoA + L-Glutamate <=> CoA + N-Acetyl-L-glutamate (R00259, EC 2.3.1.1). Catalysed by amino-acid N-acetyltransferase: K7C20_21040; glutamate N-acetyltransferase / amino-acid N-acetyltransferase: argJ (K7C20_06685); N-acetylglutamate synthase: K7C20_24235.
Step 2: N-Acetyl-L-glutamate => N-Acetyl-L-glutamate 5-phosphate. ATP + N-Acetyl-L-glutamate <=> ADP + N-Acetyl-L-glutamate 5-phosphate (R02649, EC 2.7.2.8). Catalysed by acetylglutamate kinase: argB (K7C20_06680).
Step 3: N-Acetyl-L-glutamate 5-phosphate => N-Acetyl-L-glutamate 5-semialdehyde. N-Acetyl-L-glutamate 5-semialdehyde + Orthophosphate + NADP+ <=> N-Acetyl-L-glutamate 5-phosphate + NADPH + H+ (R03443, EC 1.2.1.38). Catalysed by N-acetyl-gamma-glutamyl-phosphate reductase: argC (K7C20_06690).
Step 4: N-Acetyl-L-glutamate 5-semialdehyde => N-Acetylornithine. N-Acetylornithine + 2-Oxoglutarate <=> N-Acetyl-L-glutamate 5-semialdehyde + L-Glutamate (R02283, EC 2.6.1.11). Catalysed by acetylornithine/N-succinyldiaminopimelate aminotransferase: K7C20_06675.
Step 5: N-Acetylornithine => L-Ornithine. N-Acetylornithine + H2O <=> Acetate + L-Ornithine (R00669, EC 3.5.1.16). Catalysed by acetylornithine deacetylase: K7C20_00835. Alternatively: N-Acetylornithine + L-Glutamate <=> L-Ornithine + N-Acetyl-L-glutamate (R02282, EC 2.3.1.35). Catalysed by glutamate N-acetyltransferase / amino-acid N-acetyltransferase: argJ.

[Ornithine-ammonia cycle (module M00978, complete in this genome)]
Step 1: Ammonia => L-Glutamine. ATP + L-Glutamate + Ammonia <=> ADP + Orthophosphate + L-Glutamine (R00253, EC 6.3.1.2). Catalysed by glutamine synthetase: K7C20_31235, K7C20_06900, glnA (K7C20_10430), K7C20_10485, glnA (K7C20_10620).
Step 2: L-Glutamine => Carbamoyl phosphate. 2 ATP + L-Glutamine + HCO3- + H2O <=> 2 ADP + Orthophosphate + L-Glutamate + Carbamoyl phosphate (R00575, EC 6.3.5.5). Catalysed by carbamoyl-phosphate synthase large subunit: carB (K7C20_06165); carbamoyl-phosphate synthase small subunit: carA (K7C20_06170).
Step 3: Carbamoyl phosphate => L-Citrulline. Carbamoyl phosphate + L-Ornithine <=> Orthophosphate + L-Citrulline (R01398, EC 2.1.3.3). Catalysed by ornithine carbamoyltransferase: argF (K7C20_28225).
Step 4: L-Citrulline => N-(L-Arginino)succinate. ATP + L-Citrulline + L-Aspartate <=> AMP + Diphosphate + N-(L-Arginino)succinate (R01954, EC 6.3.4.5). Catalysed by argininosuccinate synthase: argG (K7C20_02395), K7C20_06650.
Step 5: N-(L-Arginino)succinate => L-Arginine. N-(L-Arginino)succinate <=> Fumarate + L-Arginine (R01086, EC 4.3.2.1). Catalysed by argininosuccinate lyase: argH (K7C20_06645).
Step 6: L-Arginine => CO2 + Ammonia. L-Arginine + 2 H2O <=> L-Ornithine + CO2 + 2 Ammonia (R13308, EC 3.5.3.27). Catalysed by arginine dihydrolase: K7C20_20185, K7C20_10795.

[Further reactions]
N-Acetyl-L-citrulline => L-Citrulline. N-Acetyl-L-citrulline + H2O <=> Acetate + L-Citrulline (R09107, EC 3.5.1.16). Catalysed by acetylornithine deacetylase: K7C20_00835.
L-Arginine => L-Ornithine + Urea. L-Arginine + H2O <=> L-Ornithine + Urea (R00551, EC 3.5.3.1). Catalysed by arginase: K7C20_30235.
L-Glutamate <=> Ammonia. L-Glutamate + NAD+ + H2O <=> 2-Oxoglutarate + Ammonia + NADH + H+ (R00243, EC 1.4.1.2, 1.4.1.3). Catalysed by glutamate dehydrogenase (NAD(P)+): K7C20_35340; glutamate dehydrogenase: K7C20_14315.
L-Glutamate <=> Ammonia. L-Glutamate + NADP+ + H2O <=> 2-Oxoglutarate + Ammonia + NADPH + H+ (R00248, EC 1.4.1.3, 1.4.1.4). Catalysed by glutamate dehydrogenase (NAD(P)+): K7C20_35340; glutamate dehydrogenase (NADP+): gdhA (K7C20_25945).
L-Arginine <=> L-Citrulline. L-Arginine + H2O <=> L-Citrulline + Ammonia (R00552, EC 3.5.3.6). Catalysed by arginine deiminase: K7C20_28220.
L-Glutamine => Ammonia. L-Glutamine + H2O <=> L-Glutamate + Ammonia (R00256, EC 3.5.1.2, 6.3.5.5). Catalysed by glutaminase: K7C20_24840; carbamoyl-phosphate synthase large subunit: carB; carbamoyl-phosphate synthase small subunit: carA; phosphoribosylformylglycinamidine synthase subunit PurQ / glutaminase: purQ (K7C20_17655).
Urea => Ammonia + HCO3-. Urea + 2 H2O <=> HCO3- + 2 Ammonia (R13420, EC 3.5.1.5). Catalysed by urease subunit alpha: K7C20_26150, K7C20_34190, K7C20_01825; urease subunit beta: K7C20_34185; urease subunit gamma: K7C20_34180; urease subunit gamma/beta: ureA (K7C20_26145), K7C20_01820.
2-Oxoglutarate => L-Glutamate. L-Alanine + 2-Oxoglutarate <=> Pyruvate + L-Glutamate (R00258, EC 2.6.1.2). Catalysed by alanine-synthesizing transaminase: K7C20_23680, K7C20_31610.
2-Oxoglutarate => L-Glutamate. L-Aspartate + 2-Oxoglutarate <=> Oxaloacetate + L-Glutamate (R00355, EC 2.6.1.1). Catalysed by aspartate aminotransferase: K7C20_16725.

[Modules complete in this genome]
Ornithine biosynthesis, glutamate => ornithine (M00028)
Arginine biosynthesis, ornithine => arginine (M00844)
Ornithine-ammonia cycle (M00978)
